PpGpp biosynthesis in Anaerococcus porci

Class: Purine metabolism. Proteins placed by automatic annotation (unreviewed entries).

Sub-pathway: ppGpp from GTP
Step 1 of 2: GTP diphosphokinase (EC 2.7.6.5). Genes: FYJ26_00240 (A0A6N7VSU0)
  GTP + ATP = guanosine 3'-diphosphate 5'-triphosphate + AMP [RHEA:22088]
